One subsystem of AGORA2 Streptococcus mitis SPAR10, a genome-scale metabolic model of Streptococcus mitis SPAR10, version 2.01: 5 reactions and 5 genes.

- Dimethylallyl diphosphate + Isopentenyl diphosphate -> Geranyl diphosphate + Diphosphate in the cytosol. Dimethylallyltranstransferase (EC 2.5.1.1), encoded by SPAR10_RS10145 and SPAR10_RS10145 and (SPAR10_RS09435 or SPAR10_RS10145) and SPAR10_RS10145.
- Geranyl diphosphate + Isopentenyl diphosphate -> Farnesyl diphosphate + Diphosphate in the cytosol. Geranyltranstransferase (EC 2.5.1.10), encoded by (SPAR10_RS10145 and SPAR10_RS10145 and SPAR10_RS10145 and (SPAR10_RS10145 or SPAR10_RS09435)) or (SPAR10_RS09435 or SPAR10_RS10145).
- Farnesyl diphosphate + Isopentenyl diphosphate -> 2-trans,6-trans,10-trans-geranylgeranyl diphosphate(3-) + Diphosphate in the cytosol. Farnesyltranstransferase (EC 2.5.1.29), encoded by SPAR10_RS10145 or SPAR10_RS10145.
- Farnesyl diphosphate + Isopentenyl diphosphate -> Diphosphate + trans,trans,cis-Geranylgeranyl diphosphate in the cytosol. Farnesyltranstransferase (Trans, Trans, Cis-Geranylgeranyl Diphosphate-Generating) (EC 2.5.1.-), encoded by SPAR10_RS02830.
- H+ + NADH + O2 + squalene -> (S)-2,3-epoxysqualene + H2O + NAD+ in the cytosol. Squalene epoxidase (nad[c]), encoded by WP_004251545.1 or WP_004252591.1.

Genes: SPAR10_RS10145, SPAR10_RS09435, SPAR10_RS02830, WP_004251545.1, WP_004252591.1

Subsystem: Cholesterol metabolism